Organism: Panicum hallii
Source: MapMan bin assignment (PLAZA 5.0)

Sliding clamp protein (1):
Pahal.1G436900

PCNA sliding clamp loader complex (5):
Pahal.3G047100, Pahal.9G057100, Pahal.7G257700, Pahal.8G212300, Pahal.1G417900

MapMan bin: Cell cycle organisation > DNA replication > elongation > DNA-tracking platform
Identifier: 13.2.3.4
Parent bin: Cell cycle organisation > DNA replication > elongation
Child terms with annotated genes: Cell cycle organisation > DNA replication > elongation > DNA-tracking platform > sliding clamp protein (PCNA) (1); Cell cycle organisation > DNA replication > elongation > DNA-tracking platform > PCNA sliding clamp loader complex (5)
